Organism: Equus caballus

Receptors in cell-cell communication lists:
1. ITGA4: listed by ConnectomeDB2025; inferred from the human pair; PMID 11724793
2. ITGB1: listed by ConnectomeDB2025; inferred from the human pair; PMID 11724793

Ligand: ADAM28